# Sulfur relay system - Cylindrospermum stagnale
KEGG pathway csg04122
Organism: Cylindrospermum stagnale (Prokaryotes > Bacteria > Cyanobacteriota > Cylindrospermum)
Projected from a reference pathway through KEGG orthologs, so not all of it need apply to this organism.
Class: Genetic Information Processing > Folding, sorting and degradation

Interactions and regulation (reference wiring, genes placed by orthology)
  Key: -> activation, -| inhibition, => induced expression, =| repressed expression, --- binding, -+- dissociation, ..> indirect effect, -/- lost interaction, ... state change.
  Cylst_2848 [iscS]/Cylst_5405 [iscS]/Cylst_6123 [iscS] -> Cylst_0186 [TST]/Cylst_0515 [TST]
  Cylst_1256 [moaD]/Cylst_1258 [moaD] --- Cylst_0614 [moeZR]
  Cylst_1256 [moaD]/Cylst_1258 [moaD] -> Cylst_0863 [MOCS2B]
  Cylst_2848 [iscS]/Cylst_5405 [iscS]/Cylst_6123 [iscS] -> Cylst_0614 [moeZR]

Genes
  Cylst_2848: cysteine desulfurase family protein [K04487; EC 2.8.1.7]
  Cylst_5405: cysteine desulfurase NifS [K04487; EC 2.8.1.7]
  Cylst_6123: cysteine desulfurase family protein [K04487; EC 2.8.1.7]
  Cylst_0186: rhodanese-related sulfurtransferase [K01011; EC 2.8.1.1, 2.8.1.2]
  Cylst_0515: rhodanese-related sulfurtransferase [K01011; EC 2.8.1.1, 2.8.1.2]
  Cylst_3467: tRNA (5-methylaminomethyl-2-thiouridylate)-methyltransferase [K00566; EC 2.8.1.13]
  Cylst_0863: molybdopterin converting factor, large subunit [K03635; EC 2.8.1.12]
  Cylst_0702: molybdenum cofactor biosynthesis protein
  Cylst_1256: molybdopterin converting factor, small subunit [K03636]
  Cylst_1258: molybdopterin converting factor, small subunit [K03636]
  Cylst_0614: dinucleotide-utilizing enzyme possibly involved in molybdopterin or thiamin biosynthesis [K21147; EC 2.7.7.80, 2.7.7.-, 2.8.1.11, 2.8.1.-]
  Cylst_3162: cyclic pyranopterin monophosphate synthase subunit MoaC [K03637; EC 4.6.1.17]
  Cylst_4935: molybdenum cofactor synthesis domain protein [K03638; EC 2.7.7.75]
  Cylst_1553: thiamine biosynthesis protein ThiS [K03154]
